Pyruvate oxidation in Sideroxyarcus emersonii MIZ01

Genome GCF_021654335.1 (Betaproteobacteria); 6 of 10 orthologous groups present.

- AceF, Pyruvate/2-oxoglutarate dehydrogenase complex, dihydrolipoamide acyltransferase (E2) component (COG0508; EC 2.3.1.12): L6418_RS07870 (WP_237246372.1, 398 aa), L6418_RS10915 (WP_237246950.1, 588 aa), L6418_RS12335 (WP_237247220.1, 428 aa)
  N(6)-[(R)-dihydrolipoyl]-L-lysyl-[protein] + acetyl-CoA = N(6)-[(R)-S(8)-acetyldihydrolipoyl]-L-lysyl-[protein] + CoA
- PorA, Pyruvate:ferredoxin oxidoreductase or related 2-oxoacid:ferredoxin oxidoreductase, alpha subunit (COG0674; EC 1.2.7.1): L6418_RS03685 (WP_237248122.1, 418 aa), L6418_RS10845 (WP_237246936.1, 1641 aa)
  2 oxidized [2Fe-2S]-[ferredoxin] + pyruvate + CoA = 2 reduced [2Fe-2S]-[ferredoxin] + acetyl-CoA + CO2 + H(+)
- PorB, Pyruvate:ferredoxin oxidoreductase or related 2-oxoacid:ferredoxin oxidoreductase, beta subunit (COG1013; EC 1.2.7.1): L6418_RS03690 (WP_237248123.1, 334 aa), L6418_RS10845 (WP_237246936.1, 1641 aa)
  2 oxidized [2Fe-2S]-[ferredoxin] + pyruvate + CoA = 2 reduced [2Fe-2S]-[ferredoxin] + acetyl-CoA + CO2 + H(+)
- PorG, Pyruvate:ferredoxin oxidoreductase or related 2-oxoacid:ferredoxin oxidoreductase, gamma subunit (COG1014; EC 1.2.7.1): L6418_RS03680 (WP_237248121.1, 197 aa), L6418_RS10845 (WP_237246936.1, 1641 aa)
  2 oxidized [2Fe-2S]-[ferredoxin] + pyruvate + CoA = 2 reduced [2Fe-2S]-[ferredoxin] + acetyl-CoA + CO2 + H(+)
- PorD, Pyruvate:ferredoxin oxidoreductase or related 2-oxoacid:ferredoxin oxidoreductase, delta subunit (COG1144; EC 1.2.7.1): L6418_RS03695 (WP_237248124.1, 542 aa), L6418_RS07180 (WP_237246244.1, 656 aa), L6418_RS10845 (WP_237246936.1, 1641 aa)
  2 oxidized [2Fe-2S]-[ferredoxin] + pyruvate + CoA = 2 reduced [2Fe-2S]-[ferredoxin] + acetyl-CoA + CO2 + H(+)
- AceE, Pyruvate dehydrogenase complex, dehydrogenase (E1) component (COG2609; EC 1.2.4.1): L6418_RS12330 (WP_237247219.1, 884 aa)
  N(6)-[(R)-lipoyl]-L-lysyl-[protein] + pyruvate + H(+) = N(6)-[(R)-S(8)-acetyldihydrolipoyl]-L-lysyl-[protein] + CO2
Not found in this genome: AcoB (COG0022), AcoA (COG1071), PflD (COG1882), PDC1 (COG3961)
